ABC transporters - Syngnathoides biaculeatus (alligator pipefish)
KEGG pathway sbia02010
Organism: Syngnathoides biaculeatus (alligator pipefish) (Eukaryotes > Animals > Fishes > other Teleostei)
The steps and any description are KEGG's general ones. This genome's genes are matched to them by orthology.
Class: Environmental Information Processing > Membrane transport

## Genes
cftr (133501681): cystic fibrosis transmembrane conductance regulator isoform X1 [K05031; EC 5.6.1.6]
abcc8 (133502054): ATP-binding cassette sub-family C member 8 isoform X1 [K05032]
abcc9 (133493789): ATP-binding cassette sub-family C member 9 isoform X1 [K05033]
133494552: phospholipid-transporting ATPase ABCA1-like isoform X1 [K05641]
abca7 (133504078): phospholipid-transporting ATPase ABCA1 isoform X1 [K05641]
133505721: phospholipid-transporting ATPase ABCA1-like [K05641]
133508410: phospholipid-transporting ATPase ABCA1-like isoform X1 [K05641]
abca3b (133515049): phospholipid-transporting ATPase ABCA3 isoform X1 [K05643]
abca4a (133492532): retinal-specific phospholipid-transporting ATPase ABCA4a isoform X1 [K05644]
abca4b (133510421): retinal-specific phospholipid-transporting ATPase ABCA4 [K05644]
abca12 (133511982): glucosylceramide transporter ABCA12 [K05646]
abca5 (133495182): ATP-binding cassette sub-family A member 5 isoform X1 [K05648]
tap1 (133501431): antigen peptide transporter 1 isoform X1 [K05653; EC 7.4.2.14]
133495347: antigen peptide transporter 2-like [K05654; EC 7.4.2.14]
tap2a (133500015): antigen peptide transporter 2a [K05654; EC 7.4.2.14]
abcb8 (133510461): mitochondrial potassium channel ATP-binding subunit isoform X1 [K05655]
abcb9 (133499522): ATP-binding cassette sub-family B member 9 isoform X1 [K05656]
abcb10 (133498004): ATP-binding cassette sub-family B member 10, mitochondrial [K05657]
133500387: LOW QUALITY PROTEIN: ATP-dependent translocase ABCB1-like [K05658; EC 7.6.2.2]
133500890: ATP-dependent translocase ABCB1-like isoform X1 [K05658; EC 7.6.2.2]
133500891: ATP-dependent translocase ABCB1-like isoform X1 [K05658; EC 7.6.2.2]
abcb6a (133491982): ATP-binding cassette sub-family B member 6 isoform X1 [K05661]
abcb7 (133508393): iron-sulfur clusters transporter ABCB7, mitochondrial [K05662]
133491044: bile salt export pump-like isoform X1 [K05664]
abcb11a (133512034): bile salt export pump [K05664]
abcc6a (133506291): multidrug resistance-associated protein 1 isoform X1 [K05665; EC 7.6.2.3]
abcc1 (133514901): multidrug resistance-associated protein 1 [K05665; EC 7.6.2.3]
abcc2 (133509761): canalicular multispecific organic anion transporter 1 isoform X1 [K05666]
abcc3 (133495362): ATP-binding cassette sub-family C member 3 isoform X1 [K05667]
wu:fb13g09 (133508686): ATP-binding cassette sub-family C member 5 isoform X1 [K05668]
abcc12 (133498253): ATP-binding cassette sub-family C member 12 isoform X1 [K05672]
133509905: ATP-binding cassette sub-family C member 4-like [K05673]
133511826: ATP-binding cassette subfamily C member 4-like [K05673]
abcc4 (133513529): multidrug resistance-associated protein 4 isoform X1 [K05673]
abcc10 (133506758): LOW QUALITY PROTEIN: ATP-binding cassette sub-family C member 10 [K05674]
abcd1 (133493075): ATP-binding cassette sub-family D member 1 isoform X1 [K05675; EC 7.6.2.4]
133493998: ATP-binding cassette sub-family D member 2-like isoform X1 [K05676; EC 7.6.2.4]
abcd3a (133493042): ATP-binding cassette sub-family D member 3a isoform X1 [K05677; EC 7.6.2.4]
abcd4 (133496725): ATP-binding cassette sub-family D member 4 isoform X1 [K05678; EC 7.6.2.8]
abcg1 (133504553): ATP-binding cassette sub-family G member 1 isoform X1 [K05679]
abcg4a (133491887): ATP-binding cassette sub-family G member 4 isoform X1 [K05680]
133493672: ATP-binding cassette sub-family G member 4-like [K05680]
133504691: ATP-binding cassette subfamily G member 4-like [K05680]
abcg2a (133494576): broad substrate specificity ATP-binding cassette transporter ABCG2 [K05681]
abcg2d (133506061): broad substrate specificity ATP-binding cassette transporter ABCG2d [K05681]
abcg2b (133506076): broad substrate specificity ATP-binding cassette transporter ABCG2b [K05681]
abcg5 (133509816): ATP-binding cassette sub-family G member 5 [K05683]
abcg8 (133509815): ATP-binding cassette sub-family G member 8 isoform X1 [K05684]
